Organism: Polaromonas vacuolata. Proteins placed by automatic annotation (unreviewed entries).

Sub-pathway: pyridoxal 5'-phosphate from pyridoxine 5'-phosphate
Step 1 of 1: pyridoxal 5'-phosphate synthase (EC 1.4.3.5). Genes: pdxH_1 (HC248_01034, A0A6H2H795)
  pyridoxine 5'-phosphate + O2 = pyridoxal 5'-phosphate + H2O2 [RHEA:15149]
  pyridoxamine 5'-phosphate + O2 + H2O = pyridoxal 5'-phosphate + H2O2 + NH4(+) [RHEA:15817]

Pathway: pyridoxal 5'-phosphate salvage (cofactor metabolism) in Polaromonas vacuolata.
